Organism: Gallibacterium genomosp. 3. Proteins placed by automatic annotation (unreviewed entries).

Member: thymidylate synthase (EC 2.1.1.45). Genes: thyA (QV01_07520, A0A1A7NR16)
  dUMP + (6R)-5,10-methylene-5,6,7,8-tetrahydrofolate = 7,8-dihydrofolate + dTMP [RHEA:12104]

Pathway: dTTP biosynthesis (pyrimidine metabolism) in Gallibacterium genomosp. 3.
